Purine and Pyrimidine Biosynthesis in Pseudomonas pelagia CL AP6
Subsystem of EMBL GEMs Pseudomonas pelagia CL AP6, a genome-scale metabolic model of Pseudomonas pelagia CL AP6. It holds 21 reactions and 24 genes.
The model file names no subsystems; reactions are grouped by the subsystem or pathway that their identifiers have in BiGG, VMH, KEGG or MetaCyc, so a group may be only a fragment of its pathway.

1. Adenylosuccinate synthase (ADSS), EC 6.3.4.4
   L-Aspartate + GTP + IMP => N6-(1,2-Dicarboxyethyl)-AMP + GDP + 2 H+ + Phosphate  (cytosol)
   Genes: WP_022961361.1

2. Adenylsuccinate lyase (ADSL1r), EC 4.3.2.2
   N6-(1,2-Dicarboxyethyl)-AMP <=> AMP + Fumarate  (cytosol)
   Genes: WP_022962580.1

3. Adenylosuccinate lyase (ADSL2r), EC 4.3.2.2
   (S)-2-[5-Amino-1-(5-phospho-D-ribosyl)imidazole-4-carboxamido]succinate <=> 5-Amino-1-(5-Phospho-D-ribosyl)imidazole-4-carboxamide + Fumarate  (cytosol)
   Genes: WP_022962580.1

4. Phosphoribosylaminoimidazolecarboxamide formyltransferase (AICART), EC 2.1.2.3
   10-Formyltetrahydrofolate + 5-Amino-1-(5-Phospho-D-ribosyl)imidazole-4-carboxamide <=> 5-Formamido-1-(5-phospho-D-ribosyl)imidazole-4-carboxamide + 5,6,7,8-Tetrahydrofolate  (cytosol)
   Genes: WP_022961349.1

5. IMP cyclohydrolase (IMPC), EC 3.5.4.10
   H2O + IMP <=> 5-Formamido-1-(5-phospho-D-ribosyl)imidazole-4-carboxamide  (cytosol)
   Genes: WP_022961349.1

6. Phosphoribosylglycinamide formyltransferase (GARFT), EC 2.1.2.2
   10-Formyltetrahydrofolate + N1-(5-Phospho-D-ribosyl)glycinamide <=> N2-Formyl-N1-(5-phospho-D-ribosyl)glycinamide + H+ + 5,6,7,8-Tetrahydrofolate  (cytosol)
   Genes: WP_028614944.1

7. Phosphoribosylformylglycinamidine synthase (PRFGS), EC 6.3.5.3
   ATP + N2-Formyl-N1-(5-phospho-D-ribosyl)glycinamide + L-Glutamine + H2O => ADP + 2-(Formamido)-N1-(5-phospho-D-ribosyl)acetamidine + L-Glutamate + H+ + Phosphate  (cytosol)
   Genes: WP_022961108.1

8. Phosphoribosylaminoimidazole synthase (PRAIS), EC 6.3.3.1
   ATP + 2-(Formamido)-N1-(5-phospho-D-ribosyl)acetamidine => ADP + 5-amino-1-(5-phospho-D-ribosyl)imidazole + 2 H+ + Phosphate  (cytosol)
   Genes: WP_028614943.1

9. Aspartate carbamoyltransferase (ASPCT), EC 2.1.3.2
   L-Aspartate + Carbamoyl phosphate => N-Carbamoyl-L-aspartate + H+ + Phosphate  (cytosol)
   Genes: WP_022963603.1

10. Dihydroorotase (DHORTS), EC 3.5.2.3
   (S)-Dihydroorotate + H2O <=> N-Carbamoyl-L-aspartate + H+  (cytosol)
   Genes: WP_022962014.1 or WP_022963125.1 or WP_022963602.1

11. CTP synthase (glutamine) (CTPS2), EC 6.3.4.2
   ATP + L-Glutamine + H2O + UTP => ADP + CTP + L-Glutamate + 2 H+ + Phosphate  (cytosol)
   Genes: WP_022964028.1

12. Dihydoorotic acid dehydrogenase  irreversible (DHORDi), EC 1.3.99.11
   (S)-Dihydroorotate + O2 => Hydrogen peroxide + Orotate  (cytosol)
   Genes: WP_022962267.1

13. Orotate phosphoribosyltransferase (ORPT), EC 2.4.2.10
   Orotidine 5'-phosphate + Diphosphate <=> Orotate + 5-Phospho-alpha-D-ribose 1-diphosphate  (cytosol)
   Genes: WP_022960951.1

14. Glutamine phosphoribosyldiphosphate amidotransferase (GLUPRT), EC 2.4.2.14
   L-Glutamine + H2O + 5-Phospho-alpha-D-ribose 1-diphosphate => L-Glutamate + Diphosphate + 5-Phospho-beta-D-ribosylamine  (cytosol)
   Genes: WP_022964201.1

15. Phosphoribosylglycinamide synthase (PRAGSr), EC 6.3.4.13
   ATP + Glycine + 5-Phospho-beta-D-ribosylamine <=> ADP + N1-(5-Phospho-D-ribosyl)glycinamide + H+ + Phosphate  (cytosol)
   Genes: WP_022961350.1

16. GAR transformylase-T (GART), EC 2.1.2.-
   ATP + Formate + N1-(5-Phospho-D-ribosyl)glycinamide => ADP + N2-Formyl-N1-(5-phospho-D-ribosyl)glycinamide + H+ + Phosphate  (cytosol)
   Genes: WP_022961070.1

17. IMP dehydrogenase (IMPD), EC 1.1.1.205
   H2O + IMP + NAD+ => H+ + NADH + Xanthosine 5'-phosphate  (cytosol)
   Genes: WP_022961836.1 or WP_022963962.1 or WP_022964639.1

18. GMP synthase (GMPS), EC 6.3.5.2
   ATP + Ammonium + Xanthosine 5'-phosphate => AMP + GMP + 2 H+ + Diphosphate  (cytosol)
   Genes: WP_022962523.1 or WP_022962692.1

19. GMP synthase (GMPS2), EC 6.3.5.2
   ATP + L-Glutamine + H2O + Xanthosine 5'-phosphate => AMP + L-Glutamate + GMP + 2 H+ + Diphosphate  (cytosol)
   Genes: WP_022961837.1 or WP_022962523.1 or WP_022962692.1

20. Orotidine-5'-phosphate decarboxylase (OMPDC), EC 4.1.1.23
   H+ + Orotidine 5'-phosphate => CO2 + UMP  (cytosol)
   Genes: WP_022961942.1

21. Phosphoribosylaminoimidazolesuccinocarboxamide synthase (PRASCSi), EC 6.3.2.6
   5-amino-1-(5-phospho-D-ribosyl)imidazole-4-carboxylate + L-Aspartate + ATP => (S)-2-[5-Amino-1-(5-phospho-D-ribosyl)imidazole-4-carboxamido]succinate + ADP + H+ + Phosphate  (cytosol)
   Genes: WP_022963393.1

Genes: WP_022962580.1, WP_022961361.1, WP_022961349.1, WP_022963603.1, WP_022964028.1, WP_022962267.1, WP_022962014.1, WP_022963125.1, WP_022963602.1, WP_028614944.1, WP_022961070.1, WP_022964201.1, WP_022962523.1, WP_022962692.1, WP_022961837.1, WP_022961836.1, WP_022963962.1, WP_022964639.1, WP_022961942.1, WP_022960951.1, WP_022961350.1, WP_028614943.1, WP_022963393.1, WP_022961108.1